L-lysine degradation via saccharopine pathway in Oryzomonas japonica

Class: Amino-acid degradation. Proteins placed by automatic annotation (unreviewed entries).

Sub-pathway: glutaryl-CoA from L-lysine
Step 6 of 6: dihydrolipoyllysine-residue succinyltransferase (EC 2.3.1.61). Genes: odhB (F6V25_03290, A0A7J4ZSS7)
  N(6)-[(R)-dihydrolipoyl]-L-lysyl-[protein] + succinyl-CoA = N(6)-[(R)-S(8)-succinyldihydrolipoyl]-L-lysyl-[protein] + CoA [RHEA:15213]
